A KEGG organism pathway
Organism: Photorhabdus akhurstii (Prokaryotes > Bacteria > Enterobacteria > Photorhabdus)
Genes are placed on KEGG's reference pathway by orthology. The organism may not use every step.

## Reaction sequence 1
Step 1: D-Glucose 1-phosphate => dTDP-glucose. dTTP + D-Glucose 1-phosphate <=> Diphosphate + dTDP-glucose (R02328, EC 2.7.7.24). Catalysed by glucose-1-phosphate thymidylyltransferase: B0X70_23540, B0X70_24625.
Step 2: dTDP-glucose => dTDP-4-oxo-6-deoxy-D-glucose. dTDP-glucose <=> dTDP-4-oxo-6-deoxy-D-glucose + H2O (R06513, EC 4.2.1.46). Catalysed by dTDP-glucose 4,6-dehydratase: B0X70_23545, B0X70_24615.
Step 3: dTDP-4-oxo-6-deoxy-D-glucose <=> dTDP-4-dehydro-beta-L-rhamnose (R06514, EC 5.1.3.13). Catalysed by dTDP-4-dehydrorhamnose 3,5-epimerase: B0X70_24630, B0X70_24660.
Step 4: dTDP-4-dehydro-beta-L-rhamnose => dTDP-L-rhamnose. dTDP-L-rhamnose + NADP+ <=> dTDP-4-dehydro-beta-L-rhamnose + NADPH + H+ (R02777, EC 1.1.1.133). Catalysed by dTDP-4-dehydrorhamnose reductase: B0X70_24620.

The pathway described above: Polyketide sugar unit biosynthesis - Photorhabdus akhurstii
KEGG pathway pakh00523
Class: Metabolism > Metabolism of terpenoids and polyketides

## Modules complete in this genome
dTDP-L-Rha biosynthesis, Glc-1P => dTDP-L-Rha (M00793)
